Organism: Cottoperca gobio. Proteins placed by automatic annotation (unreviewed entries).

Member: 2-methoxy-6-polyprenyl-1,4-benzoquinol methylase (EC 2.1.1.201). Genes: coq5 (A0A6J2QBV6)
  a 2-methoxy-6-(all-trans-polyprenyl)benzene-1,4-diol + S-adenosyl-L-methionine = a 5-methoxy-2-methyl-3-(all-trans-polyprenyl)benzene-1,4-diol + S-adenosyl-L-homocysteine + H(+) [RHEA:28286]
Member: 3-demethylubiquinol 3-O-methyltransferase (EC 2.1.1.64); polyprenyldihydroxybenzoate methyltransferase (EC 2.1.1.114). Genes: coq3 (A0A6J2R8D3)
  a 3-demethylubiquinol + S-adenosyl-L-methionine = a ubiquinol + S-adenosyl-L-homocysteine + H(+) [RHEA:44380]
  a 3-demethylubiquinone + S-adenosyl-L-methionine = a ubiquinone + S-adenosyl-L-homocysteine [RHEA:81215]
  a 3,4-dihydroxy-5-(all-trans-polyprenyl)benzoate + S-adenosyl-L-methionine = a 4-hydroxy-3-methoxy-5-(all-trans-polyprenyl)benzoate + S-adenosyl-L-homocysteine + H(+) [RHEA:44452]
Member: 4-hydroxybenzoate polyprenyltransferase (EC 2.5.1.39). Genes: coq2 (A0A6J2QAQ3)
  an all-trans-polyprenyl diphosphate + 4-hydroxybenzoate = a 4-hydroxy-3-(all-trans-polyprenyl)benzoate + diphosphate [RHEA:44504]
  all-trans-decaprenyl diphosphate + 4-hydroxybenzoate = 4-hydroxy-3-(all-trans-decaprenyl)benzoate + diphosphate [RHEA:44564]
  all-trans-nonaprenyl diphosphate + 4-hydroxybenzoate = 4-hydroxy-3-(all-trans-nonaprenyl)benzoate + diphosphate [RHEA:17709]
Member: 4-hydroxybenzoate polyprenyltransferase (EC 2.5.1.39). Genes: ubiad1 (A0A6J2Q1D2)
  all-trans-decaprenyl diphosphate + 4-hydroxybenzoate = 4-hydroxy-3-(all-trans-decaprenyl)benzoate + diphosphate [RHEA:44564]
  menadiol + (2E,6E,10E)-geranylgeranyl diphosphate = menaquinol-4 + diphosphate [RHEA:74083]
Member: 3-demethoxyubiquinol 3-hydroxylase (EC 1.14.99.60). Genes: coq7 (A0A6J2PZJ7)
  a 5-methoxy-2-methyl-3-(all-trans-polyprenyl)benzene-1,4-diol + AH2 + O2 = a 3-demethylubiquinol + A + H2O [RHEA:50908]
Member: 4-hydroxy-3-methoxy-5-polyprenylbenzoate decarboxylase (EC 4.1.1.130). Genes: coq4 (A0A6J2QQ50)
  a 4-hydroxy-3-methoxy-5-(all-trans-polyprenyl)benzoate + H(+) = a 2-methoxy-6-(all-trans-polyprenyl)phenol + CO2 [RHEA:81179]
Member: 4-hydroxy-3-polyprenylbenzoate 5-hydroxylase (EC 1.14.15.45); 2-methoxy-6-polyprenylphenol 4-hydroxylase (EC 1.14.15.46). Genes: coq6 (A0A6J2S3U1)
  a 4-hydroxy-3-(all-trans-polyprenyl)benzoate + 2 reduced [2Fe-2S]-[ferredoxin] + O2 + 2 H(+) = a 3,4-dihydroxy-5-(all-trans-polyprenyl)benzoate + 2 oxidized [2Fe-2S]-[ferredoxin] + H2O [RHEA:81195]
  a 2-methoxy-6-(all-trans-polyprenyl)phenol + 2 reduced [2Fe-2S]-[ferredoxin] + O2 + 2 H(+) = a 2-methoxy-6-(all-trans-polyprenyl)benzene-1,4-diol + 2 oxidized [2Fe-2S]-[ferredoxin] + H2O [RHEA:81183]
Other members. Genes: LOC115004028 (A0A6J2P959), coq9 (A0A6J2PXX2), coq8aa (A0A6J2S9X6)

Pathway: ubiquinone biosynthesis (cofactor biosynthesis) in Cottoperca gobio.
